Secondary metabolism > phenolics > flavonoid biosynthesis > dihydroflavonols
Arabidopsis thaliana, MapMan bin assignment (PLAZA 5.0)

Identifier: 9.2.2.5
Parent bin: Secondary metabolism > phenolics > flavonoid biosynthesis
Child terms with annotated genes: Secondary metabolism > phenolics > flavonoid biosynthesis > dihydroflavonols > flavonoid 3'-hydroxylase (1); Secondary metabolism > phenolics > flavonoid biosynthesis > dihydroflavonols > flavanone 3-hydroxylase (1)

Secondary metabolism > phenolics > flavonoid biosynthesis > dihydroflavonols > flavonoid 3'-hydroxylase (1):
TT7

Secondary metabolism > phenolics > flavonoid biosynthesis > dihydroflavonols > flavanone 3-hydroxylase (1):
- F3H (flavanone 3-hydroxylase)
